Lipid metabolism > sphingolipid metabolism > ceramide biosynthesis > serine C-palmitoyltransferase activity
Glycine max, MapMan bin assignment (MapMan store resource 533)

Identifier: 5.4.1.1
Parent bin: Lipid metabolism > sphingolipid metabolism > ceramide biosynthesis
Child terms with annotated genes: Lipid metabolism > sphingolipid metabolism > ceramide biosynthesis > serine C-palmitoyltransferase activity > serine C-palmitoyltransferase complex (6); Lipid metabolism > sphingolipid metabolism > ceramide biosynthesis > serine C-palmitoyltransferase activity > regulatory protein (ORM) (3)

Lipid metabolism > sphingolipid metabolism > ceramide biosynthesis > serine C-palmitoyltransferase activity > serine C-palmitoyltransferase complex (6):
- LOC100789635 (long chain base biosynthesis protein 2a)
- LOC100803194 (long chain base biosynthesis protein 2a)
- LOC100785505 (long chain base biosynthesis protein 1)
- LOC100778687 (uncharacterized LOC100778687)
- LOC100809783 (long chain base biosynthesis protein 1)
- LOC100796810 (uncharacterized LOC100796810)

Lipid metabolism > sphingolipid metabolism > ceramide biosynthesis > serine C-palmitoyltransferase activity > regulatory protein (ORM) (3):
LOC100527600, LOC100802112, LOC100813346
